Pyrimidine salvage in Halobacteroides halobius DSM 5150

Genome GCF_000328625.1 (Clostridia); 9 of 11 orthologous groups present.

- Cdd, Cytidine deaminase (COG0295; EC 3.5.4.5): HALHA_RS07710 (WP_015327230.1, 130 aa)
  (1) cytidine + H2O + H(+) = uridine + NH4(+). (2) 2'-deoxycytidine + H2O + H(+) = 2'-deoxyuridine + NH4(+)
- SsnA, Cytosine deaminase (COG0402; EC 3.5.4.1): HALHA_RS05140 (WP_015326732.1, 452 aa), HALHA_RS05145 (WP_015326733.1, 443 aa)
  cytosine + H2O + H(+) = uracil + NH4(+)
- Upp, Uracil phosphoribosyltransferase (COG0035; EC 2.4.2.9): HALHA_RS12100 (WP_015328058.1, 209 aa)
  UMP + diphosphate = 5-phospho-alpha-D-ribose 1-diphosphate + uracil
- PyrR, Uracil phosphoribosyltransferase (COG2065; EC 2.4.2.9): HALHA_RS04475 (WP_156801208.1, 184 aa)
  UMP + diphosphate = 5-phospho-alpha-D-ribose 1-diphosphate + uracil
- Udk, Uridine kinase (COG0572; EC 2.7.1.48): HALHA_RS10055 (WP_015327665.1, 211 aa)
  (1) uridine + ATP = UMP + ADP + H(+). (2) cytidine + ATP = CMP + ADP + H(+)
- DeoA, Thymidine phosphorylase (COG0213; EC 2.4.2.4): HALHA_RS07715 (WP_015327231.1, 434 aa)
  thymidine + phosphate = 2-deoxy-alpha-D-ribose 1-phosphate + thymine
- NrdA, Ribonucleotide reductase alpha subunit (COG0209; EC 1.17.4.1): HALHA_RS07115 (WP_015327116.1, 755 aa)
  a 2'-deoxyribonucleoside 5'-diphosphate + [thioredoxin]-disulfide + H2O = a ribonucleoside 5'-diphosphate + [thioredoxin]-dithiol
- Tdk, Thymidine kinase (COG1435; EC 2.7.1.21): HALHA_RS12610 (WP_015328160.1, 211 aa)
  thymidine + ATP = dTMP + ADP + H(+)
- URH1, Pyrimidine-specific ribonucleoside hydrolase (COG1957; EC 3.2.2.8): HALHA_RS05725 (WP_015326840.1, 290 aa)
  a pyrimidine ribonucleoside + H2O = a pyrimidine nucleobase + D-ribose
Not found in this genome: NrdB (COG0208), Udp (COG2820)
